Organism: Sphingopyxis alaskensis RB2256, genome GCF_000013985.1 (Alphaproteobacteria); 1 of 46 orthologous groups of one pathway present.

- Csa3, CRISPR-associated protein Csa3, CARF domain (COG3415): SALA_RS16675 (WP_192807446.1, 313 aa)
Not found in this genome: Cas3 (COG1203), Csm5 (COG1332), Cmr4 (COG1336), Csm3 (COG1337), Cas2 (COG1343), Cas10 (COG1353), Cmr1 (COG1367), Csm2 (COG1421), Cas4 (COG1468), Csx1 (COG1517), Cas1 (COG1518), Csm4 (COG1567), Cas6 (COG1583), Cmr6 (COG1604), Cas5 (COG1688), Cmr3 (COG1769), Cas7 (COG1857), Cas3 (COG2254), Cmr5 (COG3337), Cas9 (COG3513), Cas7 (COG3649), Csm6 (COG4006), Cas4 (COG4343), Cas6a (COG5551), Cas10d (COG5930), Cas12a (COG5931), Cas3f (COG5932), Cas5f (COG5933), Cas6e (COG5934), Cas6f (COG5935), Cas7f (COG5936), Cas8a4 (COG5937), Cas8b1 (COG5938), Cas8b2 (COG5939), Cas8b3 (COG5940), Cas8c (COG5941), Cas8e (COG5942), Cas8f (COG5943), Cas8g1 (COG5944), Csb1gr7 (COG5945), Csb5gr5 (COG5946), Csc1gr5 (COG5947), Csc2gr7 (COG5948), Cse2gr11 (COG5949), Csx10gr5 (COG5950)

Pathway or system: CRISPR-Cas system.
